L-leucine biosynthesis in Amantichitinum ursilacus

Class: Amino-acid biosynthesis. Proteins placed by automatic annotation (unreviewed entries).

Sub-pathway: L-leucine from 3-methyl-2-oxobutanoate
Step 1 of 4: 2-isopropylmalate synthase (EC 2.3.3.13). Genes: leuA_1 (WG78_04875, A0A0N0GPM4), leuA_2 (WG78_20245, A0A0N1JRP7)
  3-methyl-2-oxobutanoate + acetyl-CoA + H2O = (2S)-2-isopropylmalate + CoA + H(+) [RHEA:21524]
Step 2 of 4: 3-isopropylmalate dehydratase (EC 4.2.1.33). Genes: leuC (WG78_10565, A0A0N0XIN9), leuD1 (WG78_10575, A0A0N1JSG4)
  (2R,3S)-3-isopropylmalate = (2S)-2-isopropylmalate [RHEA:32287]
Step 3 of 4: 3-isopropylmalate dehydrogenase (EC 1.1.1.85). Genes: leuB (WG78_10585, A0A0N1JST0)
  (2R,3S)-3-isopropylmalate + NAD(+) = 4-methyl-2-oxopentanoate + CO2 + NADH [RHEA:32271]
Step 4 of 4: branched-chain-amino-acid transaminase (EC 2.6.1.42). Genes: ilvE_2 (WG78_12795, A0A0N0GNH9)
  L-leucine + 2-oxoglutarate = 4-methyl-2-oxopentanoate + L-glutamate [RHEA:18321]
  L-valine + 2-oxoglutarate = 3-methyl-2-oxobutanoate + L-glutamate [RHEA:24813]
  L-isoleucine + 2-oxoglutarate = (S)-3-methyl-2-oxopentanoate + L-glutamate [RHEA:24801]
Step 4 of 4: branched-chain-amino-acid transaminase (EC 2.6.1.42). Genes: ilvE_1 (WG78_11370, A0A0N1JSS3)
  L-isoleucine + 2-oxoglutarate = (S)-3-methyl-2-oxopentanoate + L-glutamate [RHEA:24801]
  L-leucine + 2-oxoglutarate = 4-methyl-2-oxopentanoate + L-glutamate [RHEA:18321]
  L-valine + 2-oxoglutarate = 3-methyl-2-oxobutanoate + L-glutamate [RHEA:24813]
